Lipids in Mycobacterium vaccae 95051
Subsystem of EMBL GEMs Mycobacterium vaccae 95051, a genome-scale metabolic model of Mycobacterium vaccae 95051. It holds 5 reactions and 5 genes.
The model file names no subsystems; reactions are grouped by the subsystem or pathway that their identifiers have in BiGG, VMH, KEGG or MetaCyc, so a group may be only a fragment of its pathway.

reaction | equation | compartment | EC | gene rule | PMID
Acetyl CoA C acyltransferase  decanoyl CoA | Acetyl-CoA + Decanoyl CoA <=> 3-Oxododecanoyl-CoA + CoA | cytosol | 2.3.1.16 | WP_003930011.1 | -
Acetyl CoA C acyltransferase  dodecanoyl CoA | Acetyl-CoA + Dodecanoyl CoA n C120CoA <=> 3-Oxotetradecanoyl-CoA + CoA | cytosol | - | WP_003930011.1 | -
Acyl CoA dehydrogenase  2 methylbutnoyl CoA | O2 + 2 2-Methylbutanoyl-CoA => 2 H2O + 2 Trans-2-Methylbut-2-enoyl-CoA | cytosol | 1.3.99.2 | WP_003928322.1 or WP_003932167.1 | -
Acyl CoA dehydrogenase  decanoyl CoA | NAD+ + Decanoyl CoA <=> Trans-Dec-2-enoyl-CoA + H+ + NADH | cytosol | 1.1.1, 1.3.99.3 | WP_003929230.1 or WP_003929414.1 | -
Acyl CoA dehydrogenase  dodecanoyl CoA | NAD+ + Dodecanoyl CoA n C120CoA <=> H+ + NADH + Trans Dodec 2 enoyl CoA | cytosol | - | WP_003929230.1 or WP_003929414.1 | -